Organism: Lysobacter silvisoli. Proteins placed by automatic annotation (unreviewed entries).

Sub-pathway: lipid IV(A) from (3R)-3-hydroxytetradecanoyl-[acyl-carrier-protein] and UDP-N-acetyl-alpha-D-glucosamine
Step 1 of 6: acyl-[acyl-carrier-protein]--UDP-N-acetylglucosamine O-acyltransferase (EC 2.3.1.129). Genes: lpxA (DX914_07975, A0A371K538)
  a (3R)-hydroxyacyl-[ACP] + UDP-N-acetyl-alpha-D-glucosamine = a UDP-3-O-[(3R)-3-hydroxyacyl]-N-acetyl-alpha-D-glucosamine + holo-[ACP] [RHEA:67812]
Step 2 of 6: UDP-3-O-acyl-N-acetylglucosamine deacetylase (EC 3.5.1.108). Genes: lpxC (DX914_12270, A0A371JZE3)
  a UDP-3-O-[(3R)-3-hydroxyacyl]-N-acetyl-alpha-D-glucosamine + H2O = a UDP-3-O-[(3R)-3-hydroxyacyl]-alpha-D-glucosamine + acetate [RHEA:67816]
Step 4 of 6: UDP-2,3-diacylglucosamine diphosphatase (EC 3.6.1.54). Genes: lpxH (DX914_00645, A0A371K1B3)
  UDP-2-N,3-O-bis[(3R)-3-hydroxytetradecanoyl]-alpha-D-glucosamine + H2O = 2-N,3-O-bis[(3R)-3-hydroxytetradecanoyl]-alpha-D-glucosaminyl 1-phosphate + UMP + 2 H(+) [RHEA:25213]
Step 6 of 6: tetraacyldisaccharide 4'-kinase (EC 2.7.1.130). Genes: lpxK (DX914_04015, A0A371K321)
  a lipid A disaccharide + ATP = a lipid IVA + ADP + H(+) [RHEA:67840]

Pathway: lipid IV(A) biosynthesis (glycolipid biosynthesis) in Lysobacter silvisoli.
